Enterobactin biosynthesis in Pseudomonas aeruginosa UCBPP-PA14

Class: Siderophore biosynthesis. Proteins placed by automatic annotation (unreviewed entries).

Member. Genes: pcpS (PA14_49340, A0A0H2Z6Y4)
  apo-[aryl-carrier protein] + CoA = holo-[aryl-carrier protein] + adenosine 3',5'-bisphosphate + H(+) [RHEA:48404]
  apo-[peptidyl-carrier protein] + CoA = holo-[peptidyl-carrier protein] + adenosine 3',5'-bisphosphate + H(+) [RHEA:46228]
